Mitochondrial fatty acid beta-oxidation in Oenanthe oenanthe

Class: Lipid metabolism. Proteins placed by automatic annotation (unreviewed entries).

Member: medium-chain acyl-CoA dehydrogenase (EC 1.3.8.7). Genes: Acadm (OENOEN_R12837, A0A7L1DXC4)
  hexanoyl-CoA + oxidized [electron-transfer flavoprotein] + H(+) = (2E)-hexenoyl-CoA + reduced [electron-transfer flavoprotein] [RHEA:43464]
  tetradecanoyl-CoA + oxidized [electron-transfer flavoprotein] + H(+) = (2E)-tetradecenoyl-CoA + reduced [electron-transfer flavoprotein] [RHEA:47316]
  oxidized [electron-transfer flavoprotein] + hexadecanoyl-CoA + H(+) = (2E)-hexadecenoyl-CoA + reduced [electron-transfer flavoprotein] [RHEA:43448]
  dodecanoyl-CoA + oxidized [electron-transfer flavoprotein] + H(+) = (2E)-dodecenoyl-CoA + reduced [electron-transfer flavoprotein] [RHEA:47296]
  a medium-chain 2,3-saturated fatty acyl-CoA + oxidized [electron-transfer flavoprotein] + H(+) = a medium-chain (2E)-enoyl-CoA + reduced [electron-transfer flavoprotein] [RHEA:14477]
  pentanoyl-CoA + oxidized [electron-transfer flavoprotein] + H(+) = (2E)-pentenoyl-CoA + reduced [electron-transfer flavoprotein] [RHEA:43456]
  decanoyl-CoA + oxidized [electron-transfer flavoprotein] + H(+) = (2E)-decenoyl-CoA + reduced [electron-transfer flavoprotein] [RHEA:48176]
  octanoyl-CoA + oxidized [electron-transfer flavoprotein] + H(+) = (2E)-octenoyl-CoA + reduced [electron-transfer flavoprotein] [RHEA:48180]
Member: long-chain-acyl-CoA dehydrogenase (EC 1.3.8.8). Genes: Acadl (OENOEN_R09348, A0A7L1ED30)
  hexanoyl-CoA + oxidized [electron-transfer flavoprotein] + H(+) = (2E)-hexenoyl-CoA + reduced [electron-transfer flavoprotein] [RHEA:43464]
  tetradecanoyl-CoA + oxidized [electron-transfer flavoprotein] + H(+) = (2E)-tetradecenoyl-CoA + reduced [electron-transfer flavoprotein] [RHEA:47316]
  oxidized [electron-transfer flavoprotein] + hexadecanoyl-CoA + H(+) = (2E)-hexadecenoyl-CoA + reduced [electron-transfer flavoprotein] [RHEA:43448]
  dodecanoyl-CoA + oxidized [electron-transfer flavoprotein] + H(+) = (2E)-dodecenoyl-CoA + reduced [electron-transfer flavoprotein] [RHEA:47296]
  decanoyl-CoA + oxidized [electron-transfer flavoprotein] + H(+) = (2E)-decenoyl-CoA + reduced [electron-transfer flavoprotein] [RHEA:48176]
  octanoyl-CoA + oxidized [electron-transfer flavoprotein] + H(+) = (2E)-octenoyl-CoA + reduced [electron-transfer flavoprotein] [RHEA:48180]
  oxidized [electron-transfer flavoprotein] + (9Z)-octadecenoyl-CoA + H(+) = (2E,9Z)-octadecadienoyl-CoA + reduced [electron-transfer flavoprotein] [RHEA:47300]
  octadecanoyl-CoA + oxidized [electron-transfer flavoprotein] + H(+) = (2E)-octadecenoyl-CoA + reduced [electron-transfer flavoprotein] [RHEA:47240]
  eicosanoyl-CoA + oxidized [electron-transfer flavoprotein] + H(+) = (2E)-eicosenoyl-CoA + reduced [electron-transfer flavoprotein] [RHEA:47236]
  a long-chain 2,3-saturated fatty acyl-CoA + oxidized [electron-transfer flavoprotein] + H(+) = a long-chain (2E)-enoyl-CoA + reduced [electron-transfer flavoprotein] [RHEA:17721]
  (5Z)-tetradecenoyl-CoA + oxidized [electron-transfer flavoprotein] + H(+) = (2E,5Z)-tetradecadienoyl-CoA + reduced [electron-transfer flavoprotein] [RHEA:47448]
  docosanoyl-CoA + oxidized [electron-transfer flavoprotein] + H(+) = (2E)-docosenoyl-CoA + reduced [electron-transfer flavoprotein] [RHEA:47228]
  tetracosanoyl-CoA + oxidized [electron-transfer flavoprotein] + H(+) = (2E)-tetracosenoyl-CoA + reduced [electron-transfer flavoprotein] [RHEA:47232]
